Butanoate metabolism - Kaistella carnis
KEGG pathway ccas00650
Organism: Kaistella carnis (Prokaryotes > Bacteria > Bacteroidota > Kaistella)
Derived from the reference map by orthology, which does not show that the pathway is active here.
Class: Metabolism > Carbohydrate metabolism

## Reactions
Acetyl-CoA <=> Acetoacetyl-CoA. 2 Acetyl-CoA <=> CoA + Acetoacetyl-CoA (R00238, EC 2.3.1.9). Catalysed by acetyl-CoA C-acetyltransferase: EIB73_03665.
(S)-3-Hydroxy-3-methylglutaryl-CoA => Acetoacetate + Acetyl-CoA. (S)-3-Hydroxy-3-methylglutaryl-CoA <=> Acetyl-CoA + Acetoacetate (R01360, EC 4.1.3.4). Catalysed by hydroxymethylglutaryl-CoA lyase: EIB73_11240.
Succinate semialdehyde => Succinate. Succinate semialdehyde + NAD+ + H2O <=> Succinate + NADH + H+ (R00713, EC 1.2.1.16). Catalysed by succinate-semialdehyde dehydrogenase / glutarate-semialdehyde dehydrogenase: EIB73_03835, EIB73_06955.
Succinate semialdehyde => Succinate. Succinate semialdehyde + NADP+ + H2O <=> Succinate + NADPH + H+ (R00714, EC 1.2.1.16, 1.2.1.79). Catalysed by succinate-semialdehyde dehydrogenase / glutarate-semialdehyde dehydrogenase: EIB73_03835, EIB73_06955.
Acetoacetate <=> Acetoacetyl-CoA. Succinyl-CoA + Acetoacetate <=> Succinate + Acetoacetyl-CoA (R00410, EC 2.8.3.5). Catalysed by 3-oxoacid CoA-transferase subunit A: EIB73_01360; 3-oxoacid CoA-transferase subunit B: EIB73_01390.
Succinate <=> Fumarate. Quinone + Succinate <=> Hydroquinone + Fumarate (R02164, EC 1.3.5.1). Catalysed by succinate dehydrogenase flavoprotein subunit: EIB73_08360, EIB73_14490; succinate dehydrogenase iron-sulfur subunit: EIB73_08355, EIB73_14485; succinate dehydrogenase cytochrome b subunit: EIB73_08365.
Pyruvate => (S)-2-Acetolactate. (S)-2-Acetolactate + CO2 <=> 2 Pyruvate (R00226, EC 2.2.1.6). Catalysed by acetolactate synthase I/II/III large subunit: ilvB (EIB73_09915); acetolactate synthase I/III small subunit: ilvN (EIB73_09910).
Crotonoyl-CoA <=> (S)-3-Hydroxybutanoyl-CoA. (S)-3-Hydroxybutanoyl-CoA <=> Crotonoyl-CoA + H2O (R03026, EC 4.2.1.150). Catalysed by short-chain-enoyl-CoA hydratase: EIB73_11540.
(S)-3-Hydroxybutanoyl-CoA <=> Acetoacetyl-CoA. (S)-3-Hydroxybutanoyl-CoA + NAD+ <=> Acetoacetyl-CoA + NADH + H+ (R01975, EC 1.1.1.35). Catalysed by 3-hydroxyacyl-CoA dehydrogenase: EIB73_05985; 3-hydroxyacyl-CoA dehydrogenase: EIB73_03790.
(S)-3-Hydroxybutanoyl-CoA <=> Acetoacetyl-CoA. (S)-3-Hydroxybutanoyl-CoA + NADP+ <=> Acetoacetyl-CoA + NADPH + H+ (R01976, EC 1.1.1.157). Catalysed by 3-hydroxybutyryl-CoA dehydrogenase: EIB73_03960, EIB73_07940.
